Transport, extracellular in Halomonas aestuarii Hb3
Subsystem of EMBL GEMs Halomonas aestuarii Hb3, a genome-scale metabolic model of Halomonas aestuarii Hb3. It holds 31 reactions and 26 genes.
The model file names no subsystems; reactions are grouped by the subsystem or pathway that their identifiers have in BiGG, VMH, KEGG or MetaCyc, so a group may be only a fragment of its pathway.

- Acetoacetate [extracellular space] + H+ [extracellular space] <-> Acetoacetate [cytosol] + H+ [cytosol]. Acetoacetate transport via proton symport, encoded by WP_071942740.1.
- Acetaldehyde [extracellular space] <-> Acetaldehyde [cytosol]. Acetaldehyde reversible transport, spontaneous (no gene).
- L-Alanine [extracellular space] + H+ [extracellular space] <-> L-Alanine [cytosol] + H+ [cytosol]. L alanine reversible transport via proton symport, encoded by WP_071946343.1.
- L-Alanine [extracellular space] + Sodium [extracellular space] -> L-Alanine [cytosol] + Sodium [cytosol]. Alanine-Sodium symporter, encoded by WP_071946343.1.
- L-Arginine [extracellular space] + H+ [extracellular space] -> L-Arginine [cytosol] + H+ [cytosol]. L arganine reversible transport via proton symport, encoded by WP_071942303.1 or WP_071943219.1.
- Butyrate (n-C4:0) [extracellular space] + H+ [extracellular space] <-> Butyrate (n-C4:0) [cytosol] + H+ [cytosol]. Butyrate transport via proton symport, reversible, encoded by WP_071942740.1.
- Benzoate [extracellular space] <-> Benzoate [cytosol]. Benzoate transport (diffusion), spontaneous (no gene).
- CO2 [extracellular space] <-> CO2 [cytosol]. CO2 transporter via diffusion, spontaneous (no gene).
- Deoxyadenosine [extracellular space] + H+ [extracellular space] -> Deoxyadenosine [cytosol] + H+ [cytosol]. Deoxyadenosine transport in via proton symport, encoded by WP_071944922.1.
- Deoxycytidine [extracellular space] + H+ [extracellular space] -> Deoxycytidine [cytosol] + H+ [cytosol]. Deoxycytidine transport in via proton symport, encoded by WP_071944922.1.
- H+ [extracellular space] + D-Lactate [extracellular space] <-> H+ [cytosol] + D-Lactate [cytosol]. D lactate transport via proton symport, encoded by WP_071942254.1.
- ATP [cytosol] + H2O [cytosol] + Deoxyribose [extracellular space] -> ADP [cytosol] + H+ [cytosol] + Phosphate [cytosol] + Deoxyribose [cytosol]. Deoxyribose transport via ABC system, encoded by WP_071942706.1 and WP_071942710.1 and WP_071944998.1 and WP_071945000.1.
- Deoxyuridine [extracellular space] + H+ [extracellular space] -> Deoxyuridine [cytosol] + H+ [cytosol]. Deoxyuridine transport in via proton symport, encoded by WP_071944922.1.
- Ethanolamine [extracellular space] <-> Ethanolamine [cytosol]. Ethanolamine transport via diffusion  extracellular, no gene assigned.
- Glycine [extracellular space] + H+ [extracellular space] <-> Glycine [cytosol] + H+ [cytosol]. Glycine reversible transport via proton symport, encoded by WP_071946343.1.
- H2O [extracellular space] <-> H2O [cytosol]. H2O transport via diffusion, spontaneous (no gene).
- Hydrogen sulfide [extracellular space] <-> Hydrogen sulfide [cytosol]. H2St, spontaneous (no gene).
- H+ [extracellular space] + Potassium [extracellular space] -> H+ [cytosol] + Potassium [cytosol]. Potassium reversible transport  via proton symport, encoded by WP_071941588.1 or WP_071942535.1 or WP_071946587.1.
- H+ [extracellular space] + Lactose [extracellular space] <-> H+ [cytosol] + Lactose [cytosol]. Lactose transport via proton symport, no gene assigned.
- H+ [extracellular space] + Melibiose [extracellular space] -> H+ [cytosol] + Melibiose [cytosol]. Melibiose transport in via symport, no gene assigned.
- Sodium [cytosol] + H+ [extracellular space] -> H+ [cytosol] + Sodium [extracellular space]. Sodium proton antiporter  HNA is 11, encoded by WP_071944642.1 or WP_071944644.1 or WP_071944646.1 or WP_071944648.1 or WP_071944650.1 or WP_071946085.1.
- 2 Sodium [cytosol] + 3 H+ [extracellular space] -> 3 H+ [cytosol] + 2 Sodium [extracellular space]. Sodium proton antiporter (H:NA is 1.5), encoded by WP_071941563.1.
- Ammonium [extracellular space] <-> Ammonium [cytosol]. Ammonia reversible transport, encoded by WP_071943505.1 (can also be spontaneous).
- O2 [extracellular space] <-> O2 [cytosol]. O2 transport  diffusion, spontaneous (no gene).
- H+ [extracellular space] + Phosphate [extracellular space] <-> H+ [cytosol] + Phosphate [cytosol]. Phosphate reversible transport via symport, encoded by WP_071944354.1 or WP_071946368.1.
- H+ [extracellular space] + L-Proline [extracellular space] <-> H+ [cytosol] + L-Proline [cytosol]. L proline reversible transport via proton symport, encoded by WP_071941904.1.
- Sodium [extracellular space] + L-Proline [extracellular space] -> Sodium [cytosol] + L-Proline [cytosol]. Na+/Proline-L symporter, encoded by WP_071941904.1.
- 2 Sodium [extracellular space] + Sulfate [extracellular space] -> 2 Sodium [cytosol] + Sulfate [cytosol]. SO4t4 2, encoded by WP_071941878.1.
- Spermidine [cytosol] + H+ [extracellular space] -> H+ [cytosol] + Spermidine [extracellular space]. Spermidine transport out via proton antiport, no gene assigned.
- Uracil [extracellular space] <-> Uracil [cytosol]. Uracil transport via facilated diffusion, encoded by WP_071945795.1.
- H+ [extracellular space] + Uridine [extracellular space] -> H+ [cytosol] + Uridine [cytosol]. Uridine transport in via proton symport, encoded by WP_071944922.1.

Genes: WP_071942740.1, WP_071946343.1, WP_071942303.1, WP_071943219.1, WP_071944922.1, WP_071942254.1, WP_071942706.1, WP_071942710.1, WP_071944998.1, WP_071945000.1, WP_071941588.1, WP_071942535.1, WP_071946587.1, WP_071944642.1, WP_071944644.1, WP_071944646.1, WP_071944648.1, WP_071944650.1, WP_071946085.1, WP_071941563.1, WP_071943505.1, WP_071944354.1, WP_071946368.1, WP_071941904.1, WP_071941878.1, WP_071945795.1